# Pentose phosphate pathway - Calothrix sp. NIES-2098
KEGG pathway caln00030
Organism: Calothrix sp. NIES-2098 (Prokaryotes > Bacteria > Cyanobacteriota > Calothrix)
Derived from the reference map by orthology, which does not show that the pathway is active here.
Class: Metabolism > Carbohydrate metabolism

The pentose phosphate pathway is a process of glucose turnover that produces NADPH as reducing equivalents and pentoses as essential parts of nucleotides. There are two different phases in the pathway. One is irreversible oxidative phase in which glucose-6P is converted to ribulose-5P by oxidative decarboxylation, and NADPH is generated. The other is reversible non-oxidative phase in which phosphorylated sugars are interconverted to generate xylulose-5P, ribulose-5P, and ribose-5P. Phosphoribosyl pyrophosphate (PRPP) formed from ribose-5P is an activated compound used in the biosynthesis of histidine and purine/pyrimidine nucleotides. This pathway map also shows the Entner-Doudoroff pathway where 6-P-gluconate is dehydrated and then cleaved into pyruvate and glyceraldehyde-3P.

Pentose phosphate pathway (Pentose phosphate cycle) (module M00004, complete in this genome):
(1) beta-D-Glucose 6-phosphate => D-Glucono-1,5-lactone 6-phosphate. beta-D-Glucose 6-phosphate + NADP+ <=> D-Glucono-1,5-lactone 6-phosphate + NADPH + H+ (R02736, EC 1.1.1.363, 1.1.1.49). Catalysed by glucose-6-phosphate 1-dehydrogenase: zwf (NIES2098_37120), NIES2098_59380. Alternatively: beta-D-Glucose 6-phosphate + NAD+ <=> D-Glucono-1,5-lactone 6-phosphate + NADH + H+ (R10907, EC 1.1.1.363). Catalysed by glucose-6-phosphate 1-dehydrogenase: zwf, NIES2098_59380.
(2) D-Glucono-1,5-lactone 6-phosphate => 6-Phospho-D-gluconate. D-Glucono-1,5-lactone 6-phosphate + H2O <=> 6-Phospho-D-gluconate (R02035, EC 3.1.1.31). Catalysed by 6-phosphogluconolactonase: NIES2098_22230.
(3) 6-Phospho-D-gluconate => D-Ribulose 5-phosphate. 6-Phospho-D-gluconate + NADP+ <=> D-Ribulose 5-phosphate + CO2 + NADPH + H+ (R01528, EC 1.1.1.44). Catalysed by 6-phosphogluconate dehydrogenase: NIES2098_21820. Alternatively: 6-Phospho-D-gluconate + NAD+ <=> D-Ribulose 5-phosphate + CO2 + NADH + H+ (R10221, EC 1.1.1.343). Catalysed by 6-phosphogluconate dehydrogenase: NIES2098_21820.
(4) D-Ribulose 5-phosphate <=> D-Xylulose 5-phosphate (R01529, EC 5.1.3.1). Catalysed by ribulose-phosphate 3-epimerase: NIES2098_68710.
(5) From the product of step 3: D-Ribulose 5-phosphate <=> D-Ribose 5-phosphate. D-Ribose 5-phosphate <=> D-Ribulose 5-phosphate (R01056, EC 5.3.1.6). Catalysed by ribose 5-phosphate isomerase A: NIES2098_70040.
(6) D-Ribose 5-phosphate + D-Xylulose 5-phosphate <=> Sedoheptulose 7-phosphate + D-Glyceraldehyde 3-phosphate. Sedoheptulose 7-phosphate + D-Glyceraldehyde 3-phosphate <=> D-Ribose 5-phosphate + D-Xylulose 5-phosphate (R01641, EC 2.2.1.1). Catalysed by transketolase: NIES2098_27050, NIES2098_36640.
(7) Sedoheptulose 7-phosphate + D-Glyceraldehyde 3-phosphate <=> D-Erythrose 4-phosphate + D-Fructose 6-phosphate (R08575, EC 2.2.1.2). Catalysed by transaldolase: NIES2098_44240, NIES2098_59370, NIES2098_13380.
(8) D-Erythrose 4-phosphate + D-Xylulose 5-phosphate <=> D-Fructose 6-phosphate + D-Glyceraldehyde 3-phosphate. D-Fructose 6-phosphate + D-Glyceraldehyde 3-phosphate <=> D-Erythrose 4-phosphate + D-Xylulose 5-phosphate (R01067, EC 2.2.1.1). Catalysed by transketolase: NIES2098_27050, NIES2098_36640.
(9) D-Fructose 6-phosphate <=> alpha-D-Glucose 6-phosphate. alpha-D-Glucose 6-phosphate <=> D-Fructose 6-phosphate (R13199, EC 5.3.1.9). Catalysed by glucose-6-phosphate isomerase: NIES2098_61340.
(10) alpha-D-Glucose 6-phosphate <=> beta-D-Glucose 6-phosphate (R02739, EC 5.3.1.9). Catalysed by glucose-6-phosphate isomerase: NIES2098_61340.

Formaldehyde assimilation, ribulose monophosphate pathway (module M00345, partly present):
(1) D-Ribulose 5-phosphate + Formaldehyde <=> D-arabino-Hex-3-ulose 6-phosphate. Reaction R05338. No gene is listed for this step.
(2) D-arabino-Hex-3-ulose 6-phosphate <=> D-Fructose 6-phosphate. Reaction R05339. No gene is listed for this step.
(3) D-Fructose 6-phosphate => D-Fructose 1,6-bisphosphate. ATP + D-Fructose 6-phosphate <=> ADP + D-Fructose 1,6-bisphosphate (R00756, EC 2.7.1.11). Catalysed by ATP-dependent phosphofructokinase / diphosphate-dependent phosphofructokinase: NIES2098_54180, NIES2098_05220.
(4) D-Fructose 1,6-bisphosphate <=> D-Glyceraldehyde 3-phosphate. D-Fructose 1,6-bisphosphate <=> Glycerone phosphate + D-Glyceraldehyde 3-phosphate (R01068, EC 4.1.2.13). Catalysed by fructose-bisphosphate aldolase, class II: NIES2098_36190; fructose-bisphosphate aldolase, class I: NIES2098_65970.

Further reactions:
  2-Dehydro-3-deoxy-6-phospho-D-gluconate <=> D-Glyceraldehyde 3-phosphate + Pyruvate (R05605, EC 4.1.2.14). Catalysed by 2-dehydro-3-deoxyphosphogluconate aldolase / (4S)-4-hydroxy-2-oxoglutarate aldolase: NIES2098_64850.
  D-Ribose 5-phosphate <=> 5-Phospho-alpha-D-ribose 1-diphosphate. ATP + D-Ribose 5-phosphate <=> AMP + 5-Phospho-alpha-D-ribose 1-diphosphate (R01049, EC 2.7.6.1). Catalysed by ribose-phosphate pyrophosphokinase: NIES2098_25590, NIES2098_45750.
  D-Xylulose 5-phosphate => D-Glyceraldehyde 3-phosphate. D-Xylulose 5-phosphate + Orthophosphate <=> Acetyl phosphate + D-Glyceraldehyde 3-phosphate + H2O (R01621, EC 4.1.2.9). Catalysed by xylulose-5-phosphate/fructose-6-phosphate phosphoketolase: NIES2098_13340.
  D-Fructose 6-phosphate <=> D-Fructose 1,6-bisphosphate. Diphosphate + D-Fructose 6-phosphate <=> Orthophosphate + D-Fructose 1,6-bisphosphate (R00764, EC 2.7.1.90). Catalysed by ATP-dependent phosphofructokinase / diphosphate-dependent phosphofructokinase: NIES2098_54180, NIES2098_05220.
  D-Fructose 1,6-bisphosphate => D-Fructose 6-phosphate. D-Fructose 1,6-bisphosphate + H2O <=> D-Fructose 6-phosphate + Orthophosphate (R00762, EC 3.1.3.11). Catalysed by fructose-1,6-bisphosphatase I: NIES2098_59360; fructose-1,6-bisphosphatase II / sedoheptulose-1,7-bisphosphatase: NIES2098_61240.
  alpha-D-Glucose 6-phosphate <=> beta-D-Fructose 6-phosphate (R02740, EC 5.3.1.9). Catalysed by glucose-6-phosphate isomerase: NIES2098_61340.
  D-Gluconic acid => 6-Phospho-D-gluconate. ATP + D-Gluconic acid <=> ADP + 6-Phospho-D-gluconate (R01737, EC 2.7.1.12). Catalysed by gluconokinase: NIES2098_40470.
  D-Glucono-1,5-lactone => D-Gluconic acid. D-Glucono-1,5-lactone + H2O <=> D-Gluconic acid (R01519, EC 3.1.1.17). Catalysed by gluconolactonase: NIES2098_31660, NIES2098_37860.
  D-Ribose <=> D-Ribose 5-phosphate. ATP + D-Ribose <=> ADP + D-Ribose 5-phosphate (R01051, EC 2.7.1.15). Catalysed by ribokinase: NIES2098_51740.
  beta-D-Glucose <=> D-Glucono-1,5-lactone. beta-D-Glucose + NAD+ <=> D-Glucono-1,5-lactone + NADH + H+ (R01520, EC 1.1.1.47). Catalysed by glucose 1-dehydrogenase: NIES2098_44790, NIES2098_46090, NIES2098_72020.
  beta-D-Glucose <=> D-Glucono-1,5-lactone. beta-D-Glucose + NADP+ <=> D-Glucono-1,5-lactone + NADPH + H+ (R01521, EC 1.1.1.47). Catalysed by glucose 1-dehydrogenase: NIES2098_44790, NIES2098_46090, NIES2098_72020.
  2-Deoxy-D-ribose 5-phosphate <=> D-Glyceraldehyde 3-phosphate. 2-Deoxy-D-ribose 5-phosphate <=> D-Glyceraldehyde 3-phosphate + Acetaldehyde (R01066, EC 4.1.2.4). Catalysed by deoxyribose-phosphate aldolase: NIES2098_04500.
  Deoxyribose <=> 2-Deoxy-D-ribose 5-phosphate. 2-Deoxy-D-ribose 5-phosphate + ADP <=> Deoxyribose + ATP (R02750, EC 2.7.1.15). Catalysed by ribokinase: NIES2098_51740.

Modules complete in this genome:
  Pentose phosphate pathway (Pentose phosphate cycle) (M00004)
  PRPP biosynthesis, ribose-5P => PRPP (M00005)
  Pentose phosphate pathway, oxidative phase, glucose-6P => ribulose-5P (M00006)
  Pentose phosphate pathway, non-oxidative phase, fructose-6P => ribose-5P (M00007)
